Regulon: evm.TU.supercontig_2.121 targets (part 5 of 6)
Species: Carica papaya
Database: PlantRegMap
Method: promoter scan with the factor's binding motif, no further support

Genes with the motif in their promoter, continued:
evm.TU.supercontig_134.11, evm.TU.contig_40865, evm.TU.contig_32740, evm.TU.supercontig_24.87, evm.TU.supercontig_1.395, evm.TU.supercontig_132.72, evm.TU.supercontig_2.274, evm.TU.supercontig_138.37, evm.TU.supercontig_103.103, evm.TU.supercontig_652.2, evm.TU.supercontig_37.56, evm.TU.supercontig_160.8, evm.TU.supercontig_1111.2, evm.TU.contig_33608, evm.TU.supercontig_3.352, evm.TU.supercontig_1590.1, evm.TU.supercontig_189.30, evm.TU.supercontig_807.2, evm.TU.supercontig_2.284, evm.TU.supercontig_4.54, evm.TU.supercontig_78.3, gevm.TU.contig_35589.2, evm.TU.supercontig_64.29, evm.TU.supercontig_39.87, evm.TU.supercontig_29.3,
evm.TU.supercontig_7.8, evm.TU.supercontig_31.73, evm.TU.supercontig_1663.2, evm.TU.supercontig_12.251, evm.TU.supercontig_252.10, evm.TU.supercontig_65.141, evm.TU.contig_35461, evm.TU.supercontig_17.151, evm.TU.supercontig_7.170, evm.TU.supercontig_42.180, evm.TU.supercontig_1677.1, evm.TU.supercontig_161.20, evm.TU.contig_41324, evm.TU.supercontig_21.232, evm.TU.supercontig_84.75, evm.TU.supercontig_29.131, evm.TU.supercontig_61.1, evm.TU.supercontig_19.166, evm.TU.supercontig_25.90, evm.TU.supercontig_4.75, evm.TU.supercontig_54.18, evm.TU.supercontig_30.104, evm.TU.supercontig_43.64, evm.TU.supercontig_92.15, evm.TU.supercontig_33.101,
evm.TU.supercontig_80.127, evm.TU.supercontig_714.2, evm.TU.supercontig_40.60, evm.TU.supercontig_106.63, evm.TU.supercontig_0.142, evm.TU.contig_43710, evm.TU.supercontig_28.126, evm.TU.supercontig_122.24, evm.TU.supercontig_16.108, evm.TU.supercontig_10.166, evm.TU.supercontig_130.47, evm.TU.supercontig_50.161, evm.TU.supercontig_6.361, evm.TU.supercontig_3.138, evm.TU.supercontig_21.71, evm.TU.supercontig_216.10, evm.TU.supercontig_5.328, evm.TU.supercontig_23.8, evm.TU.supercontig_64.96, evm.TU.supercontig_30.61, evm.TU.supercontig_83.8, evm.TU.supercontig_55.139, evm.TU.supercontig_13.74, evm.TU.supercontig_129.69, evm.TU.supercontig_45.59,
evm.TU.contig_26338, evm.TU.supercontig_19.151, evm.TU.supercontig_26.272, evm.TU.supercontig_13.127, evm.TU.supercontig_6.297, evm.TU.supercontig_170.7, evm.TU.supercontig_17.8, evm.TU.supercontig_556.4, evm.TU.supercontig_81.107, evm.TU.supercontig_210.7, evm.TU.supercontig_13.174, evm.TU.supercontig_83.81, evm.TU.supercontig_71.27, evm.TU.supercontig_222.10, evm.TU.supercontig_49.110, evm.TU.supercontig_122.17, evm.TU.contig_33939, evm.TU.supercontig_27.111, gevm.TU.contig_26396.2, evm.TU.supercontig_20.43, evm.TU.supercontig_340.5, evm.TU.supercontig_129.74, evm.TU.supercontig_44.41, evm.TU.contig_35212, evm.TU.supercontig_14.133,
evm.TU.supercontig_130.57, evm.TU.supercontig_108.10, evm.TU.supercontig_64.76, evm.TU.supercontig_3.145, evm.TU.supercontig_84.14, evm.TU.supercontig_38.2, evm.TU.supercontig_87.26, evm.TU.supercontig_12.296, evm.TU.supercontig_318.6, evm.TU.supercontig_1296.2, evm.TU.contig_32277, evm.TU.supercontig_36.55, evm.TU.supercontig_34.24, evm.TU.supercontig_62.75, evm.TU.supercontig_10.122, evm.TU.supercontig_18.243, gevm.TU.contig_26005.1, evm.TU.contig_35103, evm.TU.supercontig_397.9, evm.TU.supercontig_111.14, evm.TU.supercontig_6.59, evm.TU.supercontig_125.13, evm.TU.contig_31100, gevm.TU.contig_33393.1, evm.TU.contig_37010,
evm.TU.supercontig_32.132, evm.TU.supercontig_6.70, evm.TU.supercontig_22.17, evm.TU.supercontig_15.146, evm.TU.supercontig_68.18, evm.TU.supercontig_8.199, evm.TU.supercontig_1125.1, evm.TU.supercontig_116.32, evm.TU.supercontig_95.24, evm.TU.supercontig_36.187, evm.TU.supercontig_1.337, evm.TU.contig_35194, evm.TU.supercontig_27.155, evm.TU.supercontig_2.200, evm.TU.supercontig_17.48, evm.TU.supercontig_49.6, evm.TU.supercontig_87.5, evm.TU.supercontig_196.2, evm.TU.supercontig_13.236, evm.TU.supercontig_79.25, evm.TU.supercontig_12.32, gevm.TU.contig_40543.2, evm.TU.supercontig_4.12, evm.TU.supercontig_56.91, evm.TU.supercontig_10.155,
evm.TU.supercontig_37.195, evm.TU.supercontig_29.46, evm.TU.supercontig_66.7, evm.TU.supercontig_33.202, evm.TU.supercontig_11.21, evm.TU.supercontig_13.97, evm.TU.supercontig_64.95, gevm.TU.contig_28384.3, evm.TU.supercontig_84.90, evm.TU.supercontig_234.10, evm.TU.supercontig_78.17, evm.TU.supercontig_34.222, evm.TU.supercontig_77.93, evm.TU.supercontig_129.76, evm.TU.supercontig_51.103, evm.TU.supercontig_22.2, evm.TU.supercontig_171.5, evm.TU.supercontig_13.70, evm.TU.supercontig_82.13, evm.TU.supercontig_3.20, evm.TU.supercontig_157.27, evm.TU.supercontig_46.168, evm.TU.supercontig_17.43, evm.TU.supercontig_141.5, evm.TU.supercontig_69.84,
evm.TU.supercontig_110.11, evm.TU.supercontig_1.18, evm.TU.supercontig_110.34, evm.TU.supercontig_927.2, evm.TU.supercontig_38.37, evm.TU.supercontig_195.27, evm.TU.supercontig_159.3, evm.TU.supercontig_286.12, evm.TU.supercontig_7.160, evm.TU.supercontig_21.209, evm.TU.supercontig_116.14, evm.TU.supercontig_135.33, evm.TU.supercontig_48.125, evm.TU.supercontig_17.167, evm.TU.supercontig_233.7, evm.TU.supercontig_25.78, evm.TU.supercontig_36.203, evm.TU.supercontig_37.122, evm.TU.supercontig_9.144, evm.TU.supercontig_62.127, evm.TU.supercontig_21.151, evm.TU.supercontig_3.269, evm.TU.supercontig_19.59, evm.TU.supercontig_2.180, evm.TU.supercontig_117.16,
evm.TU.supercontig_78.20, evm.TU.supercontig_107.130, gevm.TU.contig_30706.1, evm.TU.supercontig_2692.2, evm.TU.supercontig_25.179, evm.TU.supercontig_144.11, evm.TU.supercontig_3.402, evm.TU.supercontig_12.13, evm.TU.supercontig_37.208, evm.TU.supercontig_9.221, evm.TU.supercontig_0.19, evm.TU.supercontig_6.96, evm.TU.supercontig_60.32, evm.TU.supercontig_32.128, evm.TU.supercontig_35.60, evm.TU.supercontig_117.56, evm.TU.supercontig_953.2, evm.TU.supercontig_19.234, evm.TU.supercontig_59.136, evm.TU.supercontig_1.108, evm.TU.supercontig_35.75, evm.TU.supercontig_5185.1, evm.TU.supercontig_7.209, evm.TU.supercontig_8.196, evm.TU.supercontig_7.146,
evm.TU.supercontig_438.1, evm.TU.supercontig_535.2, evm.TU.supercontig_211.20, evm.TU.supercontig_2.182, evm.TU.supercontig_14.231, evm.TU.contig_36043, evm.TU.supercontig_21.243, evm.TU.supercontig_1210.3, evm.TU.supercontig_7.265, evm.TU.supercontig_52.116, evm.TU.supercontig_29.92, evm.TU.supercontig_79.9, evm.TU.supercontig_32.108, evm.TU.supercontig_19.158, evm.TU.supercontig_87.108, evm.TU.supercontig_18.139, evm.TU.supercontig_107.3, evm.TU.supercontig_54.42, evm.TU.supercontig_40.105, evm.TU.supercontig_49.85, evm.TU.supercontig_6.366, evm.TU.supercontig_55.162, evm.TU.supercontig_26.259, evm.TU.supercontig_366.2, evm.TU.supercontig_794.3,
evm.TU.contig_35494, evm.TU.supercontig_30.82, evm.TU.supercontig_282.15, evm.TU.supercontig_25.151, evm.TU.supercontig_523.3, evm.TU.contig_37290, evm.TU.supercontig_101.9, evm.TU.supercontig_144.5, evm.TU.supercontig_65.54, evm.TU.supercontig_4.172, evm.TU.supercontig_80.22, evm.TU.supercontig_175.12, evm.TU.supercontig_8.62, evm.TU.supercontig_120.4, evm.TU.supercontig_26.156, evm.TU.supercontig_5.212, evm.TU.supercontig_389.1, evm.TU.supercontig_218.5, evm.TU.supercontig_84.67, evm.TU.supercontig_100.29, evm.TU.supercontig_18.183, evm.TU.supercontig_152.47, evm.TU.contig_33526, evm.TU.supercontig_31.29, evm.TU.supercontig_37.213,
evm.TU.supercontig_365.5, evm.TU.supercontig_20.57, evm.TU.supercontig_9.228, evm.TU.supercontig_148.19, evm.TU.supercontig_9.384, evm.TU.supercontig_69.28, evm.TU.supercontig_2147.1, evm.TU.supercontig_3201.1, evm.TU.supercontig_29.40, evm.TU.supercontig_3.194, evm.TU.supercontig_113.57, evm.TU.supercontig_1430.1, evm.TU.contig_40990, evm.TU.supercontig_84.25, evm.TU.supercontig_21.109, evm.TU.supercontig_3362.1, evm.TU.supercontig_675.1, evm.TU.supercontig_14.99, evm.TU.supercontig_112.34, evm.TU.supercontig_29.139, evm.TU.supercontig_19.94, evm.TU.supercontig_2044.1, evm.TU.supercontig_80.93, evm.TU.supercontig_18.214, evm.TU.contig_32259,
evm.TU.supercontig_0.80, evm.TU.supercontig_17.210, evm.TU.supercontig_190.2, evm.TU.supercontig_72.18, evm.TU.supercontig_15.7, evm.TU.supercontig_62.9, evm.TU.supercontig_187.9, evm.TU.supercontig_50.159, evm.TU.supercontig_70.123, evm.TU.supercontig_27.116, evm.TU.supercontig_43.45, evm.TU.supercontig_866.1, evm.TU.supercontig_98.14, evm.TU.supercontig_88.37, evm.TU.supercontig_74.91, evm.TU.supercontig_1.308, evm.TU.supercontig_5109.1, gevm.TU.contig_23646.5, evm.TU.supercontig_14.54, evm.TU.supercontig_14.1, evm.TU.supercontig_53.143, gevm.TU.contig_31884.2, evm.TU.supercontig_104.84, evm.TU.contig_36669, evm.TU.supercontig_8.30,
evm.TU.supercontig_21.173, evm.TU.supercontig_28.70, evm.TU.supercontig_128.37, evm.TU.supercontig_9.41, evm.TU.supercontig_10.175, evm.TU.supercontig_53.144, gevm.TU.contig_30481.2, evm.TU.supercontig_76.62, evm.TU.supercontig_64.113, evm.TU.supercontig_132.14, evm.TU.supercontig_627.1, gevm.TU.contig_29144.1, evm.TU.contig_47732, evm.TU.supercontig_13.270, evm.TU.supercontig_126.34, evm.TU.supercontig_16.4, evm.TU.supercontig_27.91, evm.TU.supercontig_2911.1, evm.TU.supercontig_2.88, evm.TU.supercontig_9.207, evm.TU.supercontig_340.6, evm.TU.supercontig_546.1, evm.TU.supercontig_5.246, evm.TU.supercontig_41.33, gevm.TU.contig_27826.2,
evm.TU.supercontig_34.107, evm.TU.supercontig_1046.2, evm.TU.supercontig_74.13, evm.TU.supercontig_216.21, evm.TU.supercontig_111.19, evm.TU.contig_46349, evm.TU.supercontig_284.10, evm.TU.supercontig_303.8, evm.TU.supercontig_55.47, evm.TU.supercontig_19.135, evm.TU.supercontig_107.35, evm.TU.supercontig_48.133, evm.TU.supercontig_0.54, evm.TU.supercontig_6.53, evm.TU.supercontig_50.92, evm.TU.supercontig_23.49, evm.TU.supercontig_78.95, evm.TU.supercontig_1.93, evm.TU.contig_36052, evm.TU.supercontig_44.135, evm.TU.supercontig_56.56, evm.TU.supercontig_77.14, evm.TU.supercontig_684.2, evm.TU.supercontig_955.2, evm.TU.supercontig_12.204,
evm.TU.supercontig_30.113, evm.TU.supercontig_106.17, evm.TU.supercontig_14.207, evm.TU.supercontig_39.122, evm.TU.supercontig_1623.1, evm.TU.contig_42393, evm.TU.supercontig_17.10, evm.TU.supercontig_12.253, evm.TU.supercontig_43.62, evm.TU.supercontig_7.137, evm.TU.supercontig_115.3, evm.TU.supercontig_79.43, evm.TU.supercontig_51.131, evm.TU.supercontig_14.33, evm.TU.supercontig_221.19, evm.TU.supercontig_26.188, gevm.TU.contig_44697.2, evm.TU.supercontig_169.10, evm.TU.supercontig_104.36, evm.TU.supercontig_48.91, evm.TU.supercontig_80.110, evm.TU.supercontig_94.79, evm.TU.supercontig_67.8, evm.TU.supercontig_27.174, evm.TU.supercontig_456.1,
evm.TU.supercontig_48.155, evm.TU.supercontig_479.2, evm.TU.supercontig_104.98, evm.TU.supercontig_42.182, evm.TU.supercontig_16.128, evm.TU.supercontig_40.52, evm.TU.supercontig_1.202, evm.TU.supercontig_672.2, evm.TU.supercontig_78.52, evm.TU.supercontig_192.10, evm.TU.supercontig_81.91, evm.TU.supercontig_75.77, evm.TU.supercontig_342.1, evm.TU.supercontig_150.14, evm.TU.supercontig_48.63, evm.TU.supercontig_10.16, evm.TU.supercontig_52.108, evm.TU.supercontig_2328.1, evm.TU.supercontig_13.44, evm.TU.supercontig_8.304, evm.TU.supercontig_318.2, evm.TU.supercontig_96.26, evm.TU.supercontig_106.23, evm.TU.supercontig_106.42, evm.TU.supercontig_584.1,
evm.TU.supercontig_136.4, evm.TU.supercontig_14.101, evm.TU.supercontig_4.100, evm.TU.supercontig_46.120, evm.TU.supercontig_103.14, evm.TU.contig_33896, evm.TU.supercontig_96.33, evm.TU.supercontig_369.4, evm.TU.supercontig_160.14, evm.TU.supercontig_9.88, evm.TU.supercontig_8.112, evm.TU.supercontig_8.137, evm.TU.supercontig_15.70, evm.TU.supercontig_110.13, gevm.TU.contig_26718.2, evm.TU.supercontig_6.162, evm.TU.supercontig_19.225, evm.TU.supercontig_104.65, evm.TU.contig_44888, evm.TU.supercontig_10.91, evm.TU.supercontig_11.1, evm.TU.supercontig_83.22, evm.TU.supercontig_3.356, evm.TU.supercontig_303.7, evm.TU.supercontig_30.76,
evm.TU.supercontig_42.59, evm.TU.supercontig_10.124, evm.TU.supercontig_62.34, evm.TU.supercontig_3.466, evm.TU.supercontig_1.102, evm.TU.supercontig_24.42, evm.TU.supercontig_34.163, evm.TU.supercontig_102.23, evm.TU.supercontig_116.61, evm.TU.supercontig_102.35, evm.TU.supercontig_4.14, evm.TU.supercontig_142.32, evm.TU.supercontig_51.66, evm.TU.supercontig_13.257, evm.TU.supercontig_13.185, evm.TU.contig_34782, evm.TU.supercontig_193.13, evm.TU.supercontig_55.184, evm.TU.supercontig_28.1, evm.TU.supercontig_64.106, evm.TU.supercontig_7.163, evm.TU.contig_36532, evm.TU.supercontig_20.169, evm.TU.supercontig_16.39, evm.TU.supercontig_32.4,
evm.TU.supercontig_89.64, evm.TU.supercontig_1105.3, evm.TU.supercontig_62.124, evm.TU.supercontig_8.119, evm.TU.supercontig_198.2, evm.TU.supercontig_131.41, evm.TU.supercontig_57.21, evm.TU.supercontig_166.42, evm.TU.supercontig_39.55, evm.TU.supercontig_7.242, evm.TU.supercontig_46.177, evm.TU.supercontig_190.35, evm.TU.supercontig_46.105, evm.TU.supercontig_55.62, evm.TU.supercontig_34.108, evm.TU.supercontig_0.22, evm.TU.supercontig_10.62, evm.TU.supercontig_107.71, evm.TU.supercontig_81.162, evm.TU.supercontig_87.103, evm.TU.supercontig_462.4, evm.TU.supercontig_120.30, evm.TU.supercontig_42.3, evm.TU.supercontig_136.78, evm.TU.supercontig_76.41,
evm.TU.supercontig_12.102, evm.TU.supercontig_2.98, evm.TU.supercontig_21.176, evm.TU.supercontig_96.5, evm.TU.supercontig_113.67, evm.TU.contig_30313, evm.TU.supercontig_66.109, evm.TU.supercontig_196.1, evm.TU.supercontig_62.62, evm.TU.supercontig_383.4, evm.TU.contig_39995, evm.TU.supercontig_411.1, evm.TU.supercontig_184.17, evm.TU.supercontig_87.22, evm.TU.supercontig_88.28, evm.TU.supercontig_856.2, evm.TU.supercontig_46.18, evm.TU.supercontig_287.5, evm.TU.supercontig_2016.1, evm.TU.supercontig_9.153, evm.TU.supercontig_13.256, evm.TU.supercontig_50.7, evm.TU.supercontig_152.9, evm.TU.supercontig_128.20, evm.TU.supercontig_13.12,
evm.TU.supercontig_5.39, evm.TU.supercontig_11.2, evm.TU.supercontig_705.1, evm.TU.supercontig_21.34, evm.TU.contig_33386, evm.TU.supercontig_28.161, evm.TU.supercontig_14.250, evm.TU.supercontig_21.9, evm.TU.supercontig_827.1, evm.TU.supercontig_27.35, evm.TU.supercontig_52.175, evm.TU.contig_35870, evm.TU.supercontig_8.91, evm.TU.supercontig_157.56, evm.TU.contig_33680, evm.TU.supercontig_165.33, evm.TU.supercontig_87.46, evm.TU.supercontig_3.148, evm.TU.supercontig_165.21, evm.TU.supercontig_9.342, evm.TU.supercontig_48.105, evm.TU.contig_39990, evm.TU.supercontig_88.45, evm.TU.supercontig_184.16, evm.TU.supercontig_32.71,
evm.TU.supercontig_150.33, evm.TU.contig_28517, evm.TU.supercontig_69.44, evm.TU.supercontig_804.1, evm.TU.supercontig_26.44, evm.TU.supercontig_537.2, evm.TU.supercontig_36.135, evm.TU.supercontig_4.80, evm.TU.supercontig_9.251, evm.TU.contig_48136, evm.TU.supercontig_1026.1, gevm.TU.contig_26396.1, evm.TU.supercontig_25.69, evm.TU.supercontig_752.4, evm.TU.supercontig_64.3, evm.TU.supercontig_190.28, evm.TU.supercontig_72.57, evm.TU.supercontig_16.192, evm.TU.supercontig_75.63, evm.TU.supercontig_51.93, evm.TU.supercontig_137.23, evm.TU.supercontig_65.25, evm.TU.supercontig_2.107, evm.TU.supercontig_170.44, evm.TU.supercontig_264.16,
evm.TU.supercontig_2.308, gevm.TU.contig_32558.2, evm.TU.supercontig_88.6, evm.TU.supercontig_6.171, evm.TU.supercontig_1.347, evm.TU.supercontig_27.92, evm.TU.supercontig_255.5, evm.TU.supercontig_42.151, evm.TU.supercontig_36.58, evm.TU.supercontig_1.387, gevm.TU.contig_31093.6, evm.TU.supercontig_62.47, evm.TU.contig_34042, evm.TU.supercontig_111.21, evm.TU.supercontig_14.223, evm.TU.supercontig_10.6, evm.TU.supercontig_19.160, evm.TU.supercontig_43.78, evm.TU.supercontig_21.5, evm.TU.supercontig_44.116, evm.TU.supercontig_250.6, evm.TU.supercontig_71.2, evm.TU.supercontig_232.4, evm.TU.supercontig_64.112, evm.TU.supercontig_107.110,
evm.TU.supercontig_37.79, evm.TU.supercontig_86.22, evm.TU.supercontig_9.241, evm.TU.supercontig_51.80, evm.TU.supercontig_291.3, evm.TU.supercontig_51.38, evm.TU.supercontig_95.14, evm.TU.contig_39093, evm.TU.supercontig_29.120, evm.TU.supercontig_9.246, evm.TU.supercontig_6.174, evm.TU.supercontig_26.27, evm.TU.supercontig_93.4, evm.TU.supercontig_1.21, evm.TU.supercontig_39.1, evm.TU.supercontig_19.107, evm.TU.supercontig_30.126, evm.TU.supercontig_107.29, evm.TU.supercontig_53.145, evm.TU.supercontig_61.41, evm.TU.supercontig_121.9, evm.TU.supercontig_132.7, evm.TU.supercontig_878.3, evm.TU.supercontig_33.123, evm.TU.supercontig_211.8,
evm.TU.supercontig_2.184, evm.TU.supercontig_248.5, evm.TU.contig_46221, evm.TU.supercontig_21.225, evm.TU.supercontig_162.29, evm.TU.supercontig_3.188, evm.TU.contig_36046, evm.TU.supercontig_937.2, evm.TU.supercontig_195.9, evm.TU.supercontig_94.45, evm.TU.supercontig_56.49, evm.TU.supercontig_98.67, evm.TU.contig_45053, evm.TU.supercontig_15.104, evm.TU.supercontig_37.225, evm.TU.supercontig_49.65, evm.TU.supercontig_132.43, evm.TU.supercontig_86.4, evm.TU.supercontig_52.2, evm.TU.supercontig_110.35, evm.TU.supercontig_19.89, evm.TU.supercontig_18.81, evm.TU.supercontig_125.35, evm.TU.supercontig_10.82, evm.TU.supercontig_400.1,
evm.TU.supercontig_17.98, evm.TU.supercontig_52.39, evm.TU.supercontig_20.203, evm.TU.contig_38552, evm.TU.supercontig_0.146, evm.TU.supercontig_28.97, evm.TU.supercontig_152.53, evm.TU.supercontig_347.2, evm.TU.supercontig_1466.1, evm.TU.contig_41453, evm.TU.supercontig_1.23, evm.TU.supercontig_255.4, evm.TU.supercontig_43.142, evm.TU.supercontig_44.62, evm.TU.supercontig_9.19, evm.TU.supercontig_9.216, evm.TU.supercontig_118.41, evm.TU.supercontig_21.81, evm.TU.supercontig_74.94, evm.TU.supercontig_13.95, evm.TU.supercontig_2.303, evm.TU.supercontig_90.52, evm.TU.supercontig_7.248, evm.TU.supercontig_13.102, evm.TU.supercontig_126.22,
evm.TU.supercontig_92.11, evm.TU.supercontig_19.143, evm.TU.supercontig_72.6, evm.TU.supercontig_26.203, evm.TU.supercontig_245.16, evm.TU.supercontig_146.8, evm.TU.supercontig_897.2, evm.TU.supercontig_175.17, evm.TU.supercontig_66.9, evm.TU.supercontig_8.211, evm.TU.supercontig_43.65, evm.TU.supercontig_53.48, evm.TU.supercontig_33.163, evm.TU.supercontig_54.82, evm.TU.supercontig_38.14, evm.TU.supercontig_13.78, evm.TU.contig_33459, evm.TU.supercontig_49.132, evm.TU.supercontig_33.97, evm.TU.supercontig_49.114, evm.TU.supercontig_14.177, evm.TU.supercontig_9.140, evm.TU.contig_43812, evm.TU.supercontig_13.224, evm.TU.supercontig_743.2,
evm.TU.supercontig_53.101, evm.TU.supercontig_5.332, evm.TU.supercontig_44.33, evm.TU.supercontig_177.9, evm.TU.supercontig_62.26, evm.TU.supercontig_48.54, evm.TU.supercontig_2.440, evm.TU.supercontig_107.4, evm.TU.supercontig_75.58, evm.TU.supercontig_52.77, evm.TU.supercontig_1.141, evm.TU.supercontig_665.2, evm.TU.supercontig_20.220, evm.TU.supercontig_13.45, evm.TU.supercontig_112.92, evm.TU.supercontig_75.49, evm.TU.supercontig_53.155, evm.TU.supercontig_113.28, evm.TU.supercontig_28.11, evm.TU.supercontig_4.158, evm.TU.supercontig_50.140, evm.TU.supercontig_21.212, evm.TU.supercontig_104.93, evm.TU.supercontig_112.73, evm.TU.supercontig_148.25,
evm.TU.supercontig_136.57, evm.TU.supercontig_131.9, evm.TU.supercontig_112.9, evm.TU.supercontig_42.169, evm.TU.supercontig_130.10, evm.TU.supercontig_197.26, evm.TU.supercontig_50.69, evm.TU.supercontig_15.31, evm.TU.supercontig_862.4, evm.TU.supercontig_8.41, evm.TU.supercontig_169.13, evm.TU.supercontig_42.178, evm.TU.supercontig_16.13, evm.TU.supercontig_6.6, evm.TU.supercontig_14.246, evm.TU.supercontig_68.22, evm.TU.supercontig_19.216, evm.TU.supercontig_11.104, evm.TU.supercontig_48.76, evm.TU.supercontig_40.44, evm.TU.supercontig_26.238, evm.TU.contig_34562, evm.TU.supercontig_107.115, evm.TU.supercontig_55.28, evm.TU.contig_35483,
gevm.TU.contig_29666.1, evm.TU.supercontig_34.201, evm.TU.supercontig_65.97, evm.TU.supercontig_15.84, gevm.TU.contig_36787.2, evm.TU.supercontig_81.27, evm.TU.supercontig_136.32, evm.TU.contig_39659, evm.TU.supercontig_79.15, evm.TU.supercontig_14.104, evm.TU.supercontig_10.121, evm.TU.contig_47858, gevm.TU.contig_35467.2, gevm.TU.contig_30633.3, evm.TU.supercontig_66.100, evm.TU.supercontig_44.128, evm.TU.supercontig_41.49, evm.TU.contig_42203, evm.TU.supercontig_2974.1, evm.TU.supercontig_208.1, evm.TU.supercontig_2.273, evm.TU.supercontig_130.58, evm.TU.supercontig_14.176, evm.TU.supercontig_20.25, evm.TU.supercontig_7.224,
evm.TU.supercontig_114.51, evm.TU.supercontig_27.101, evm.TU.supercontig_13.144, evm.TU.supercontig_7.185, evm.TU.supercontig_55.69, evm.TU.supercontig_50.85, evm.TU.supercontig_113.8, evm.TU.supercontig_108.45, evm.TU.supercontig_2328.2, evm.TU.supercontig_112.23, evm.TU.supercontig_973.4, evm.TU.supercontig_10.47, evm.TU.supercontig_997.3, evm.TU.supercontig_14.14, evm.TU.supercontig_12.230, evm.TU.supercontig_29.115, evm.TU.supercontig_276.4, gevm.TU.contig_29302.1, evm.TU.supercontig_62.149, evm.TU.supercontig_27.204, evm.TU.supercontig_30.31, evm.TU.supercontig_18.187, evm.TU.supercontig_56.25, evm.TU.supercontig_5.123, gevm.TU.contig_28553.1,
evm.TU.supercontig_92.104, evm.TU.supercontig_934.1, evm.TU.supercontig_263.3, evm.TU.supercontig_336.7, evm.TU.supercontig_26.303, evm.TU.supercontig_39.46, evm.TU.supercontig_94.10, evm.TU.supercontig_146.31, evm.TU.contig_40578, evm.TU.supercontig_14.59, evm.TU.supercontig_26.139, evm.TU.supercontig_188.14, evm.TU.supercontig_115.5, evm.TU.supercontig_4.223, evm.TU.supercontig_127.37, evm.TU.contig_44150, evm.TU.supercontig_81.20, evm.TU.supercontig_195.41, evm.TU.supercontig_65.93, evm.TU.supercontig_49.18, evm.TU.supercontig_5.285, evm.TU.supercontig_79.18, evm.TU.supercontig_78.26, evm.TU.supercontig_4.83, evm.TU.supercontig_157.15,
evm.TU.contig_39785, evm.TU.supercontig_194.17, evm.TU.supercontig_1.402, evm.TU.supercontig_49.142, evm.TU.supercontig_144.9, evm.TU.supercontig_123.52, evm.TU.supercontig_281.1, evm.TU.supercontig_19.242, evm.TU.supercontig_113.30, evm.TU.supercontig_2.250, evm.TU.supercontig_56.117, evm.TU.supercontig_128.45, evm.TU.supercontig_13.96, evm.TU.supercontig_36.129, evm.TU.supercontig_1196.1, evm.TU.supercontig_2586.1, evm.TU.supercontig_129.32, evm.TU.supercontig_106.103, evm.TU.supercontig_70.14, evm.TU.supercontig_46.49, evm.TU.supercontig_16.126, evm.TU.supercontig_85.93, evm.TU.contig_31899, evm.TU.supercontig_62.132, evm.TU.supercontig_55.17,
evm.TU.supercontig_75.115, evm.TU.supercontig_2.360, evm.TU.supercontig_1463.1, evm.TU.supercontig_71.11, evm.TU.supercontig_120.20, evm.TU.supercontig_101.2, evm.TU.supercontig_151.47, evm.TU.supercontig_42.137, evm.TU.supercontig_48.148, gevm.TU.contig_38482.2, evm.TU.supercontig_28.107, evm.TU.supercontig_90.8, evm.TU.supercontig_5.133, evm.TU.supercontig_361.3, evm.TU.supercontig_18.240, evm.TU.supercontig_8.276, evm.TU.supercontig_19.64, evm.TU.supercontig_54.67, evm.TU.supercontig_81.115, evm.TU.supercontig_214.6, evm.TU.supercontig_50.119, evm.TU.supercontig_92.93, evm.TU.supercontig_84.91, evm.TU.supercontig_1758.1, evm.TU.supercontig_116.29,
evm.TU.supercontig_89.60, evm.TU.contig_41892, evm.TU.supercontig_59.35, evm.TU.supercontig_1.137, evm.TU.supercontig_5.341, evm.TU.supercontig_28.9, evm.TU.supercontig_27.210, evm.TU.supercontig_835.1, evm.TU.supercontig_26.261, evm.TU.supercontig_841.3, evm.TU.contig_42761, evm.TU.supercontig_1095.2, evm.TU.supercontig_26.7, evm.TU.supercontig_108.52, evm.TU.supercontig_83.70, evm.TU.supercontig_97.104, evm.TU.supercontig_532.5, evm.TU.supercontig_36.186, evm.TU.supercontig_32.145, evm.TU.contig_41589, evm.TU.supercontig_27.2, evm.TU.supercontig_8.241, evm.TU.supercontig_128.26, evm.TU.supercontig_37.126, evm.TU.contig_41379,
evm.TU.contig_27319, evm.TU.supercontig_3.379, evm.TU.supercontig_166.30, evm.TU.contig_44490, evm.TU.supercontig_235.5, evm.TU.supercontig_17.176, evm.TU.supercontig_63.6, evm.TU.supercontig_1660.1, evm.TU.supercontig_4.140, gevm.TU.contig_32972.2, evm.TU.supercontig_222.16, evm.TU.supercontig_17.172, evm.TU.supercontig_20.202, evm.TU.supercontig_155.5, evm.TU.supercontig_183.32, evm.TU.contig_31283, evm.TU.supercontig_126.35, evm.TU.supercontig_1.35, evm.TU.supercontig_4.88, evm.TU.supercontig_33.37, evm.TU.supercontig_1.376, evm.TU.contig_45288, evm.TU.supercontig_9.124, evm.TU.supercontig_0.14, evm.TU.supercontig_4.111,
evm.TU.supercontig_41.82, evm.TU.supercontig_139.7, evm.TU.supercontig_65.43, evm.TU.supercontig_190.27, evm.TU.supercontig_307.1, evm.TU.supercontig_27.93, evm.TU.supercontig_96.61, evm.TU.supercontig_81.33, evm.TU.supercontig_55.147, evm.TU.supercontig_252.8, evm.TU.supercontig_101.6, evm.TU.supercontig_6.178, evm.TU.supercontig_64.116, evm.TU.supercontig_3.489, evm.TU.supercontig_26.127, evm.TU.supercontig_5.164, evm.TU.supercontig_36.121, evm.TU.supercontig_84.55, evm.TU.contig_38112, evm.TU.supercontig_48.59, evm.TU.supercontig_143.2, evm.TU.supercontig_49.27, evm.TU.supercontig_205.22, evm.TU.supercontig_103.27, evm.TU.supercontig_17.198,
evm.TU.supercontig_372.1, evm.TU.supercontig_109.36, evm.TU.supercontig_987.2, evm.TU.contig_47972, evm.TU.supercontig_52.93, evm.TU.supercontig_60.25, evm.TU.supercontig_140.44, gevm.TU.contig_34675.2, evm.TU.supercontig_41.37, evm.TU.contig_45821, evm.TU.supercontig_46.189, evm.TU.supercontig_138.43, evm.TU.supercontig_62.27, evm.TU.contig_40501, evm.TU.contig_36375, evm.TU.supercontig_12.237, evm.TU.supercontig_14.115, evm.TU.supercontig_99.52, evm.TU.contig_45261, evm.TU.supercontig_62.131, gevm.TU.contig_31827.3, evm.TU.supercontig_30.94, evm.TU.supercontig_50.145, evm.TU.supercontig_112.88, evm.TU.supercontig_26.5,
evm.TU.supercontig_95.69, evm.TU.supercontig_2.110, evm.TU.supercontig_113.32, evm.TU.supercontig_17.60, evm.TU.supercontig_3146.1, evm.TU.supercontig_32.101, evm.TU.supercontig_27.170, evm.TU.supercontig_1.170, evm.TU.supercontig_12.276, evm.TU.supercontig_1.262, evm.TU.supercontig_117.26, evm.TU.supercontig_49.122, evm.TU.supercontig_15.136, evm.TU.supercontig_284.7, evm.TU.supercontig_74.38, evm.TU.supercontig_55.177, evm.TU.supercontig_79.48, evm.TU.supercontig_140.6, evm.TU.supercontig_263.4, evm.TU.supercontig_23.127, evm.TU.supercontig_5.353, evm.TU.supercontig_17.175, evm.TU.supercontig_22.34, evm.TU.supercontig_83.101, evm.TU.supercontig_18.18
